Organism: Mus musculus (translated from human by orthology)
Evidence: text mining, prediction, high-throughput screens or automatic expansion of pathway diagrams; not curated as such by hand

Text-mined or predicted regulation:
1. Jun (Transcription factor Jun) induces transcription of [this gene product] [ExTRI; PMID 23475960]
2. Sp1 induces transcription of [this gene product] [ExTRI; PMID 24778176]
3. Tp53 (Cellular tumor antigen p53) regulates transcription of [this gene product] [PAZAR, DoRothEA confidence D; PMID 21394211]
4. Transcription factors without a cited paper, each regulates transcription of [this gene product]: Cebpa, Ctcf, Egr1, Esr1, Fos, Foxa1, Foxp1, Gata3, Hnf4a, Stat1, Tfap2c, Znf263 [PAZAR, DoRothEA confidence D]; E2f1 [ENCODE-proximal]; Gli1, Gli2 [ARACNe-GTEx, KEGG, DoRothEA confidence D]

Target: Wnt9a
Identifier: Q8R5M2
Protein name: Protein Wnt-9a